# Protein biosynthesis > ribosome biogenesis > small ribosomal subunit (SSU) > SSU proteome > component RPS2

Organism: Erigeron canadensis
Source: MapMan bin assignment (PLAZA 5.0)

Genes assigned to this bin (2):
- ECA236G0505
- ECA247G2682

Identifier: 17.1.3.1.2
Parent bin: Protein biosynthesis > ribosome biogenesis > small ribosomal subunit (SSU) > SSU proteome
